A KEGG organism pathway
Organism: Blautia sp. SC05B48 (Prokaryotes > Bacteria > Clostridia > Blautia)
Genes are placed on KEGG's reference pathway by orthology. The organism may not use every step.

## Reaction sequence 1 (genes listed for only part of it)
1. Tetrahydrofolate <=> 5,10-Methylenetetrahydrofolate. Reaction R00945. No gene is listed for this step.
2. 5,10-Methylenetetrahydrofolate <=> 5,10-Methenyltetrahydrofolate. 5,10-Methylenetetrahydrofolate + NADP+ <=> 5,10-Methenyltetrahydrofolate + NADPH (R01220, EC 1.5.1.5). Catalysed by methylenetetrahydrofolate dehydrogenase (NADP+) / methenyltetrahydrofolate cyclohydrolase: EYS05_16685.
3. 5,10-Methenyltetrahydrofolate <=> 10-Formyltetrahydrofolate. 5,10-Methenyltetrahydrofolate + H2O <=> 10-Formyltetrahydrofolate + H+ (R01655, EC 3.5.4.9). Catalysed by methylenetetrahydrofolate dehydrogenase (NADP+) / methenyltetrahydrofolate cyclohydrolase: EYS05_16685; methenyltetrahydrofolate cyclohydrolase: EYS05_16690.
4. 10-Formyltetrahydrofolate <=> Tetrahydrofolate. Tetrahydrofolate + Formate + ATP <=> ADP + Orthophosphate + 10-Formyltetrahydrofolate (R00943, EC 6.3.4.3). Catalysed by formate--tetrahydrofolate ligase: EYS05_01955, EYS05_16695.

## Further reactions
  L-Methionine => S-Adenosyl-L-methionine. Orthophosphate + Diphosphate + S-Adenosyl-L-methionine <=> ATP + L-Methionine + H2O (R00177, EC 2.5.1.6). Catalysed by S-adenosylmethionine synthetase: EYS05_05590, EYS05_06710.
  5-Methyltetrahydrofolate <=> Tetrahydrofolate. 5-Methyltetrahydrofolate + L-Homocysteine <=> Tetrahydrofolate + L-Methionine (R00946, EC 2.1.1.13). Catalysed by 5-methyltetrahydrofolate--homocysteine methyltransferase: EYS05_01035.
  5,10-Methylenetetrahydrofolate <=> Dihydrofolate. dUMP + 5,10-Methylenetetrahydrofolate <=> Dihydrofolate + dTMP (R02101, EC 2.1.1.45). Catalysed by thymidylate synthase: thyA (EYS05_12040).
  Dihydrofolate <=> Tetrahydrofolate. Tetrahydrofolate + NAD+ <=> Dihydrofolate + NADH + H+ (R00936, EC 1.5.1.3). Catalysed by dihydrofolate reductase: EYS05_12045.
  Dihydrofolate <=> Tetrahydrofolate. Tetrahydrofolate + NADP+ <=> Dihydrofolate + NADPH + H+ (R00939, EC 1.5.1.3). Catalysed by dihydrofolate reductase: EYS05_12045.
  5,10-Methylenetetrahydrofolate => 5-Methyltetrahydrofolate. 5-Methyltetrahydrofolate + NAD+ <=> 5,10-Methylenetetrahydrofolate + NADH + H+ (R07168, EC 1.5.1.54). Catalysed by methylenetetrahydrofolate reductase (NADH): EYS05_09075, EYS05_16745.
  Folinic acid => 5,10-Methenyltetrahydrofolate. ATP + Folinic acid + H+ <=> ADP + Orthophosphate + 5,10-Methenyltetrahydrofolate (R02301, EC 6.3.3.2). Catalysed by 5-formyltetrahydrofolate cyclo-ligase: EYS05_14920.
  5,10-Methenyltetrahydrofolate => Tetrahydrofolate. 5'-Phosphoribosylglycinamide + 5,10-Methenyltetrahydrofolate + H2O <=> 5'-Phosphoribosyl-N-formylglycinamide + Tetrahydrofolate (R04326, EC 2.1.2.2). Catalysed by phosphoribosylglycinamide formyltransferase 1: EYS05_00005.
  10-Formyltetrahydrofolate <=> Tetrahydrofolate. 10-Formyltetrahydrofolate + 5'-Phosphoribosylglycinamide <=> Tetrahydrofolate + 5'-Phosphoribosyl-N-formylglycinamide (R04325, EC 2.1.2.2). Catalysed by phosphoribosylglycinamide formyltransferase 1: EYS05_00005.
  10-Formyltetrahydrofolate <=> Tetrahydrofolate. 10-Formyltetrahydrofolate + 1-(5'-Phosphoribosyl)-5-amino-4-imidazolecarboxamide <=> Tetrahydrofolate + 1-(5'-Phosphoribosyl)-5-formamido-4-imidazolecarboxamide (R04560, EC 2.1.2.3). Catalysed by phosphoribosylaminoimidazolecarboxamide formyltransferase / IMP cyclohydrolase: EYS05_12140.
  Folate => Tetrahydrofolate. Tetrahydrofolate + 2 NAD+ <=> Folate + 2 NADH + 2 H+ (R00937, EC 1.5.1.3). Catalysed by dihydrofolate reductase: EYS05_12045.
  Folate => Tetrahydrofolate. Tetrahydrofolate + 2 NADP+ <=> Folate + 2 NADPH + 2 H+ (R00940, EC 1.5.1.3). Catalysed by dihydrofolate reductase: EYS05_12045.
  Folate <=> Dihydrofolate. Dihydrofolate + NAD+ <=> Folate + NADH + H+ (R02235, EC 1.5.1.3). Catalysed by dihydrofolate reductase: EYS05_12045.
  Folate <=> Dihydrofolate. Dihydrofolate + NADP+ <=> Folate + NADPH + H+ (R02236, EC 1.5.1.3). Catalysed by dihydrofolate reductase: EYS05_12045.

## Other genes on the map
  EYS05_09070: 5,10-methylene tetrahydromethanopterin reductase [K25007]
  rsxC (EYS05_09065): electron transport complex subunit RsxC [K25008; EC 7.-.-.-]

This pathway is One carbon pool by folate - Blautia sp. SC05B48.
KEGG pathway blab00670
Class: Metabolism > Metabolism of cofactors and vitamins
